Folate biosynthesis - Macaca nemestrina (pig-tailed macaque)
KEGG pathway mni00790
Organism: Macaca nemestrina (pig-tailed macaque) (Eukaryotes > Animals > Mammals > Primates)
Derived from the reference map by orthology, which does not show that the pathway is active here.
Class: Metabolism > Metabolism of cofactors and vitamins

[Tetrahydrobiopterin biosynthesis, GTP => BH4 (module M00842, complete in this genome)]
1. GTP => Formamidopyrimidine nucleoside triphosphate. GTP + H2O <=> Formamidopyrimidine nucleoside triphosphate (R00428, EC 3.5.4.16). Catalysed by GTP cyclohydrolase IA: GCH1 (105481790).
2. Formamidopyrimidine nucleoside triphosphate => 2,5-Diaminopyrimidine nucleoside triphosphate. Formamidopyrimidine nucleoside triphosphate + H2O <=> 2,5-Diaminopyrimidine nucleoside triphosphate + Formate (R05046, EC 3.5.4.16). Catalysed by GTP cyclohydrolase IA: GCH1.
3. 2,5-Diaminopyrimidine nucleoside triphosphate <=> 2,5-Diamino-6-(5'-triphosphoryl-3',4'-trihydroxy-2'-oxopentyl)-amino-4-oxopyrimidine (R05048, EC 3.5.4.16). Catalysed by GTP cyclohydrolase IA: GCH1.
4. 2,5-Diamino-6-(5'-triphosphoryl-3',4'-trihydroxy-2'-oxopentyl)-amino-4-oxopyrimidine => 7,8-Dihydroneopterin 3'-triphosphate. 7,8-Dihydroneopterin 3'-triphosphate + H2O <=> 2,5-Diamino-6-(5'-triphosphoryl-3',4'-trihydroxy-2'-oxopentyl)-amino-4-oxopyrimidine (R04639, EC 3.5.4.16). Catalysed by GTP cyclohydrolase IA: GCH1.
5. 7,8-Dihydroneopterin 3'-triphosphate => 6-Pyruvoyltetrahydropterin. 7,8-Dihydroneopterin 3'-triphosphate <=> 6-Pyruvoyltetrahydropterin + Triphosphate (R04286, EC 4.2.3.12). Catalysed by 6-pyruvoyltetrahydropterin/6-carboxytetrahydropterin synthase: PTS (105493750).
6. 6-Pyruvoyltetrahydropterin => Tetrahydrobiopterin. Tetrahydrobiopterin + 2 NADP+ <=> 6-Pyruvoyltetrahydropterin + 2 NADPH + 2 H+ (R08208, EC 1.1.1.153). Catalysed by sepiapterin reductase: SPR (105465256).

[Molybdenum cofactor biosynthesis, GTP => molybdenum cofactor (module M00880, complete in this genome)]
1. GTP => (8S)-3',8-Cyclo-7,8-dihydroguanosine 5'-triphosphate. GTP + S-Adenosyl-L-methionine + Reduced acceptor <=> (8S)-3',8-Cyclo-7,8-dihydroguanosine 5'-triphosphate + 5'-Deoxyadenosine + L-Methionine + Acceptor (R09394, EC 4.1.99.22). Catalysed by GTP 3',8-cyclase / cyclic pyranopterin monophosphate synthase: MOCS1 (105489671).
2. (8S)-3',8-Cyclo-7,8-dihydroguanosine 5'-triphosphate => Precursor Z. (8S)-3',8-Cyclo-7,8-dihydroguanosine 5'-triphosphate + H2O <=> Precursor Z + Diphosphate (R11372, EC 4.6.1.17). Catalysed by GTP 3',8-cyclase / cyclic pyranopterin monophosphate synthase: MOCS1.
3. Precursor Z => Molybdopterin. Precursor Z + 2 Thiocarboxy-[sulfur-carrier protein] <=> Molybdopterin + 2 Sulfur-carrier protein (R09395, EC 2.8.1.12). Catalysed by molybdopterin synthase catalytic subunit: MOCS2 (105499360).
4. Molybdopterin => Adenylated molybdopterin. ATP + Molybdopterin <=> Diphosphate + Adenylated molybdopterin (R09726, EC 2.7.7.75). Catalysed by gephyrin: GPHN (105472850).
5. Adenylated molybdopterin => Molybdoenzyme molybdenum cofactor. Adenylated molybdopterin + Molybdate <=> Molybdoenzyme molybdenum cofactor + AMP + H2O (R09735, EC 2.10.1.1). Catalysed by gephyrin: GPHN.

[Tetrahydrofolate biosynthesis, GTP => THF (module M00126, partly present)]
1. GTP => Formamidopyrimidine nucleoside triphosphate. Reaction R00428 (GCH1), as in step 1 of module M00842.
2. Formamidopyrimidine nucleoside triphosphate => 2,5-Diaminopyrimidine nucleoside triphosphate. Reaction R05046 (GCH1), as in step 2 of module M00842.
3. 2,5-Diaminopyrimidine nucleoside triphosphate => 2,5-Diamino-6-(5'-triphosphoryl-3',4'-trihydroxy-2'-oxopentyl)-amino-4-oxopyrimidine. Reaction R05048 (GCH1), as in step 3 of module M00842.
4. 2,5-Diamino-6-(5'-triphosphoryl-3',4'-trihydroxy-2'-oxopentyl)-amino-4-oxopyrimidine => 7,8-Dihydroneopterin 3'-triphosphate. Reaction R04639 (GCH1), as in step 4 of module M00842.
5. 7,8-Dihydroneopterin 3'-triphosphate => Dihydroneopterin phosphate. Reaction R04638. No gene is listed for this step.
6. Dihydroneopterin phosphate => 7,8-Dihydroneopterin. Reaction R04621. No gene is listed for this step.
  Alternative to steps 5-6: 7,8-Dihydroneopterin 3'-triphosphate => 7,8-Dihydroneopterin. 7,8-Dihydroneopterin 3'-triphosphate + 3 H2O <=> 7,8-Dihydroneopterin + 3 Orthophosphate (R04620, EC 3.1.3.1). Catalysed by alkaline phosphatase: ALPG (105473919), 105474004, 105474006, ALPL (105483075).
7. 7,8-Dihydroneopterin => 6-(Hydroxymethyl)-7,8-dihydropterin. Reaction R03504. No gene is listed for this step.
8. 6-(Hydroxymethyl)-7,8-dihydropterin => 6-Hydroxymethyl-7,8-dihydropterin diphosphate. Reaction R03503. No gene is listed for this step.
9. From the product of step 7: 6-(Hydroxymethyl)-7,8-dihydropterin => Dihydropteroate. Reaction R03066. No gene is listed for this step.
10. From the product of step 8: 6-Hydroxymethyl-7,8-dihydropterin diphosphate => Dihydropteroate. Reaction R03067. No gene is listed for this step.
11. Dihydropteroate => Dihydrofolate. ATP + Dihydropteroate + L-Glutamate <=> ADP + Orthophosphate + Dihydrofolate (R02237, EC 6.3.2.17). Catalysed by folylpolyglutamate synthase: FPGS (105463958).
12. Dihydrofolate <=> Tetrahydrofolate. Tetrahydrofolate + NAD+ <=> Dihydrofolate + NADH + H+ (R00936, EC 1.5.1.3). Catalysed by dihydrofolate reductase: DHFR (105475065), DHFR2 (105477422). Alternatively: Tetrahydrofolate + NADP+ <=> Dihydrofolate + NADPH + H+ (R00939, EC 1.5.1.3). Catalysed by dihydrofolate reductase: DHFR, DHFR2.

[Further reactions]
  7,8-Dihydroneopterin 3'-triphosphate => 6-Carboxy-5,6,7,8-tetrahydropterin. 7,8-Dihydroneopterin 3'-triphosphate + H2O <=> 6-Carboxy-5,6,7,8-tetrahydropterin + Acetaldehyde + Triphosphate (R09959, EC 4.1.2.50). Catalysed by 6-pyruvoyltetrahydropterin/6-carboxytetrahydropterin synthase: PTS.
  Dihydrofolate <=> Folate. Dihydrofolate + NAD+ <=> Folate + NADH + H+ (R02235, EC 1.5.1.3). Catalysed by dihydrofolate reductase: DHFR, DHFR2.
  Folate => Tetrahydrofolate. Tetrahydrofolate + 2 NAD+ <=> Folate + 2 NADH + 2 H+ (R00937, EC 1.5.1.3). Catalysed by dihydrofolate reductase: DHFR, DHFR2.
  Tetrahydrofolate <=> THF-L-glutamate. ATP + Tetrahydrofolate + L-Glutamate <=> ADP + Orthophosphate + THF-L-glutamate (R00942, EC 6.3.2.17). Catalysed by folylpolyglutamate synthase: FPGS.
  Folate => Tetrahydrofolate. Tetrahydrofolate + 2 NADP+ <=> Folate + 2 NADPH + 2 H+ (R00940, EC 1.5.1.3). Catalysed by dihydrofolate reductase: DHFR, DHFR2.
  Dihydrofolate <=> Folate. Dihydrofolate + NADP+ <=> Folate + NADPH + H+ (R02236, EC 1.5.1.3). Catalysed by dihydrofolate reductase: DHFR, DHFR2.
  6-Pyruvoyltetrahydropterin => 6-Lactoyl-5,6,7,8-tetrahydropterin. 6-Lactoyl-5,6,7,8-tetrahydropterin + NADP+ <=> 6-Pyruvoyltetrahydropterin + NADPH + H+ (R04285, EC 1.1.1.184, 1.1.1.21). Catalysed by aldehyde reductase: 105471343, 105471344, 105471346, 105471347, AKR1B1 (105471350), 105471447, 105495585; carbonyl reductase 1: 105472665.
  6-Lactoyl-5,6,7,8-tetrahydropterin => Tetrahydrobiopterin. Tetrahydrobiopterin + NADP+ <=> 6-Lactoyl-5,6,7,8-tetrahydropterin + NADPH + H+ (R01813, EC 1.1.1.153). Catalysed by sepiapterin reductase: SPR.
  Tetrahydrobiopterin => 4a-Hydroxytetrahydrobiopterin. L-Phenylalanine + Tetrahydrobiopterin + Oxygen <=> L-Tyrosine + 4a-Hydroxytetrahydrobiopterin (R07211, EC 1.14.16.1). Catalysed by phenylalanine-4-hydroxylase: PAH (105493809).
  4a-Hydroxytetrahydrobiopterin => Dihydrobiopterin. 4a-Hydroxytetrahydrobiopterin <=> Dihydrobiopterin + H2O (R04734, EC 4.2.1.96). Catalysed by 4a-hydroxytetrahydrobiopterin dehydratase: PCBD1 (105466062), PCBD2 (105467129).
  Dihydrobiopterin <=> Tetrahydrobiopterin. Dihydrobiopterin + NADH + H+ <=> Tetrahydrobiopterin + NAD+ (R01793, EC 1.5.1.34). Catalysed by dihydropteridine reductase: QDPR (105487887).
  Tetrahydrobiopterin => 4a-Hydroxytetrahydrobiopterin. L-Tyrosine + Tetrahydrobiopterin + Oxygen <=> 3,4-Dihydroxy-L-phenylalanine + 4a-Hydroxytetrahydrobiopterin (R07212, EC 1.14.16.2). Catalysed by tyrosine 3-monooxygenase: TH (105469782).
  Tetrahydrobiopterin => 4a-Hydroxytetrahydrobiopterin. L-Tryptophan + Tetrahydrobiopterin + Oxygen <=> 5-Hydroxy-L-tryptophan + 4a-Hydroxytetrahydrobiopterin (R07213, EC 1.14.16.4). Catalysed by tryptophan 5-monooxygenase: TPH2 (105473363), TPH1 (105486968).
  Dihydrobiopterin <=> Tetrahydrobiopterin. Dihydrobiopterin + NADPH + H+ <=> Tetrahydrobiopterin + NADP+ (R01794, EC 1.5.1.34). Catalysed by dihydropteridine reductase: QDPR.
  7,8-Dihydrobiopterin => Tetrahydrobiopterin. Tetrahydrobiopterin + NADP+ <=> 7,8-Dihydrobiopterin + NADPH + H+ (R11765, EC 1.5.1.3). Catalysed by dihydrofolate reductase: DHFR, DHFR2.
  Sepiapterin => 7,8-Dihydrobiopterin. 7,8-Dihydrobiopterin + NADP+ <=> Sepiapterin + NADPH + H+ (R02975, EC 1.1.1.153, 1.1.1.184). Catalysed by sepiapterin reductase: SPR; carbonyl reductase 1: 105472665.
  6-Pyruvoyltetrahydropterin => 6-(1'-Hydroxy-2'-oxopropyl)-tetrahydropterin. 6-(1'-Hydroxy-2'-oxopropyl)-tetrahydropterin + NADP+ <=> 6-Pyruvoyltetrahydropterin + NADPH + H+ (R11763, EC 1.1.1.153, 1.1.1.213). Catalysed by sepiapterin reductase: SPR; aldo-keto reductase family 1 member C3: 105490778, 105490780, 105490783, 105494391, 112428206.
  6-(1'-Hydroxy-2'-oxopropyl)-tetrahydropterin => Tetrahydrobiopterin. Tetrahydrobiopterin + NADP+ <=> 6-(1'-Hydroxy-2'-oxopropyl)-tetrahydropterin + NADPH + H+ (R11764, EC 1.1.1.21). Catalysed by aldehyde reductase: 105471343, 105471344, 105471346, 105471347, AKR1B1, 105471447, 105495585.
  Molybdoenzyme molybdenum cofactor => Thio-molybdenum cofactor. Molybdoenzyme molybdenum cofactor + L-Cysteine + Reduced acceptor + H+ <=> Thio-molybdenum cofactor + L-Alanine + H2O + Acceptor (R11583, EC 2.8.1.9). Catalysed by molybdenum cofactor sulfurtransferase: MOCOS (105498941).
  THF-polyglutamate <=> THF-polyglutamate. ATP + THF-polyglutamate(n) + L-Glutamate <=> ADP + Orthophosphate + THF-polyglutamate(n+1) (R04241, EC 6.3.2.17). Catalysed by folylpolyglutamate synthase: FPGS.
  THF-polyglutamate => Tetrahydrofolate. THF-polyglutamate + (n-1) H2O <=> Tetrahydrofolate + (n-1) L-Glutamate (R04242, EC 3.4.19.9). Catalysed by gamma-glutamyl hydrolase: GGH (105482218).

[Modules complete in this genome]
  Tetrahydrobiopterin biosynthesis, GTP => BH4 (M00842)
  Molybdenum cofactor biosynthesis, GTP => molybdenum cofactor (M00880)
